AGORA2 Delftia acidovorans CCUG 15835: Sphingolipid metabolism
Organism: Delftia acidovorans CCUG 15835
7 reactions and 3 genes.

1. N-Acetyl-D-galactosaminyl-(N-acetylneuraminyl)-D-galactosyl-D-glucosylceramide Hydrolase
   N-Acetyl-D-galactosaminyl-1,4-beta-N-acetylneuraminyl-2,3-alpha-D- galactosyl-1,4-beta-D-glucosylceramide + Water <=> N-acetylneuraminate + GA2  (cytosol)
   Genes: HMPREF9702_RS25445

2. (N-Acetylneuraminyl)-D-galactosyl-D-glucosylceramide hydrolase
   beta-D-Galactosyl-1,4-beta-D-glucosylceramide + N-acetylneuraminate <=> alpha-N-acetylneuraminosyl-(2->3)-beta-D-galactosyl-(1->4)-beta-D-glucosylceramide(1-) + Water  (cytosol)
   Genes: HMPREF9702_RS25445

3. Phosphatidate Phosphatase, EC 3.1.3.4
   ceramide 1-phosphate(2-) + Water => N-acylsphingosine + hydrogenphosphate  (cytosol)
   Genes: WP_016452717.1

4. Phosphatidate Phosphatase, EC 3.1.3.4
   Water + sphingosine 1-phosphate(1-) => hydrogenphosphate + sphingosine(1+)  (cytosol)
   Genes: WP_016452717.1

5. Sphingomyelin Phosphodiesterase, EC 3.1.4.12
   Water + sphingomyelin betaine => choline phosphate(1-) + N-acylsphingosine + proton  (cytosol)
   Genes: HMPREF9702_RS17340

6. Sialidase, Cytosol (Neu2)
   N-acetylneuraminosyl-D-galactosyl-N-acetyl-D-galactosaminyl-(N-acetylneuraminosyl)-D-galactosyl-D-glucosylceramide dianion + Water => N-acetylneuraminate + ganglioside GM1  (cytosol)
   Genes: HMPREF9702_RS25445

7. 3-Sn-Phosphatidate Phosphohydrolase Sphingolipid Metabolism, EC 3.1.3.4
   Water + (2S,3R)-2-azaniumyl-3-hydroxyoctadecyl phosphate => hydrogenphosphate + sphinganine(1+)  (cytosol)
   Genes: WP_016452717.1

Genes: HMPREF9702_RS25445, WP_016452717.1, HMPREF9702_RS17340